Nitrotoluene degradation in Leclercia pneumoniae
Subsystem of 2815358.3 (emmamglass/ProbioticsAndWomensHealth), a genome-scale metabolic model of Leclercia pneumoniae. It holds 4 reactions and 5 genes.
The model file names no subsystems; reactions are grouped by the subsystem or pathway that their identifiers have in BiGG, VMH, KEGG or MetaCyc, so a group may be only a fragment of its pathway.
The model names genes by KEGG entries, such as lea:GNG26_05230. These are probably homologs, not this organism's own genes.

1. rxn07804 (rxn07804_c), EC 1.-.-.-
   Trinitrotoluene + 2 NADPH + 2 H+ <-> 4-Hydroxylamino-2,6-dinitrotoluene + H2O + 2 NADP  (cytosol)
   Genes: lea:GNG26_05230 or rfr:Rfer_1813 or lei:C2U54_12150 or ent:Ent638_1796

2. rxn07807 (rxn07807_c), EC 1.-.-.-
   2 NADH + 2 H+ + Trinitrotoluene <-> H2O + 2 NAD + 4-Hydroxylamino-2,6-dinitrotoluene  (cytosol)
   Genes: lea:GNG26_05230 or rfr:Rfer_1813 or lei:C2U54_12150 or ent:Ent638_1796

3. rxn07832 (rxn07832_c), EC 1.-.-.-
   2 NADH + 2 H+ + Trinitrotoluene <-> 2-Hydroxylamino-4,6-dinitrotoluene + H2O + 2 NAD  (cytosol)
   Genes: lea:GNG26_05230 or rfr:Rfer_1813 or lei:C2U54_12150 or ent:Ent638_1796

4. acetyl-CoA:2,4-diamino-6-nitrotoluene N-acetyltransferase (rxn07826_c), EC 2.3.1.5
   2,4-Diamino-6-nitrotoluene + Acetyl-CoA -> 4-Acetamido-2-amino-6-nitrotoluene + CoA  (cytosol)
   Genes: mmal:CKJ54_02455

Genes: lea:GNG26_05230, rfr:Rfer_1813, lei:C2U54_12150, ent:Ent638_1796, mmal:CKJ54_02455